Biotin biosynthesis in Schizosaccharomyces japonicus yFS275

Class: Cofactor biosynthesis. Proteins placed by automatic annotation (unreviewed entries).

Other members. Genes: bio2 (SJAG_01935, B6JZA6)
